Pathway: Pinene, camphor and geraniol degradation - Tepidiforma flava
KEGG pathway tfla00907
Organism: Tepidiforma flava (Prokaryotes > Bacteria > Chloroflexota > Tepidiforma)
Genes are placed on KEGG's reference pathway by orthology. The organism may not use every step.
Class: Metabolism > Metabolism of terpenoids and polyketides

[Reactions]
7-Methyl-3-oxo-6-octenoyl-CoA => 5-Methylhex-4-enoyl-CoA. 7-Methyl-3-oxo-6-octenoyl-CoA + CoA <=> 5-Methylhex-4-enoyl-CoA + Acetyl-CoA (R08091, EC 2.3.1.16). Catalysed by acetyl-CoA acyltransferase: O0235_09680, O0235_11030.
5-Methyl-3-oxo-4-hexenoyl-CoA => 3-Methylcrotonyl-CoA. 5-Methyl-3-oxo-4-hexenoyl-CoA + CoA <=> 3-Methylcrotonyl-CoA + Acetyl-CoA (R08095, EC 2.3.1.16). Catalysed by acetyl-CoA acyltransferase: O0235_09680, O0235_11030.
